# RNA biosynthesis > transcriptional regulation > transcription factor (VOZ)

Organism: Physcomitrium patens
Source: MapMan bin assignment (MapMan store resource 542)

Genes assigned to this bin (2):
- pp3c5_21130v3.1
- pp3c6_11070v3.1

Identifier: 15.5.34
Parent bin: RNA biosynthesis > transcriptional regulation
